D-alanine biosynthesis in Streptomyces swartbergensis

Class: Amino-acid biosynthesis. Proteins placed by automatic annotation (unreviewed entries).

Sub-pathway: D-alanine from L-alanine
Step 1 of 1: alanine racemase (EC 5.1.1.1). Genes: CA983_42425 (A0A243QQM1)
  L-alanine = D-alanine [RHEA:20249]
